Galactose metabolism in Adlercreutzia caecimuris B7

Class: Carbohydrate metabolism. Proteins placed by automatic annotation (unreviewed entries).

Member: UDP-glucose 4-epimerase (EC 5.1.3.2). Genes: C811_00176 (R9L2Z9)
  UDP-alpha-D-glucose = UDP-alpha-D-galactose [RHEA:22168]
